2-deoxy-D-ribose 1-phosphate degradation in Spiroplasma mirum ATCC 29335

Class: Carbohydrate degradation. Proteins placed by automatic annotation (unreviewed entries).

Sub-pathway: D-glyceraldehyde 3-phosphate and acetaldehyde from 2-deoxy-alpha-D-ribose 1-phosphate
Step 2 of 2: deoxyribose-phosphate aldolase (EC 4.1.2.4). Genes: deoC (P344_05440, W0GQD7)
  2-deoxy-D-ribose 5-phosphate = D-glyceraldehyde 3-phosphate + acetaldehyde [RHEA:12821]
